Regulon: 30003.t000001 targets (part 4 of 5)
Species: Ricinus communis
Database: PlantRegMap
Method: promoter scan with the factor's binding motif, no further support

Genes with the motif in their promoter, continued:
29943.t000017, 29943.t000021, 29945.t000001, 29945.t000005, 29947.t000001, 29947.t000002, 29948.t000002, 29948.t000003, 29948.t000005, 29948.t000007, 29948.t000008, 29948.t000013, 29948.t000014, 29948.t000017, 29948.t000018, 29948.t000023, 29948.t000024, 29948.t000030, 29948.t000032, 29949.t000001, 29949.t000003, 29949.t000005, 29949.t000007, 29949.t000008, 29950.t000004,
29950.t000009, 29950.t000010, 29950.t000011, 29950.t000013, 29950.t000014, 29950.t000020, 29950.t000021, 29950.t000024, 29950.t000025, 29950.t000028, 29950.t000032, 29950.t000033, 29950.t000035, 29950.t000036, 29950.t000038, 29950.t000040, 29950.t000041, 29950.t000042, 29950.t000044, 29950.t000051, 29950.t000055, 29950.t000056, 29950.t000057, 29950.t000058, 29950.t000061,
29950.t000063, 29950.t000068, 29950.t000069, 29953.t000005, 29953.t000009, 29953.t000015, 29953.t000020, 29954.t000001, 29955.t000001, 29955.t000003, 29955.t000007, 29955.t000019, 29955.t000021, 29955.t000022, 29955.t000023, 29956.t000001, 29956.t000002, 29957.t000008, 29957.t000011, 29957.t000020, 29957.t000026, 29957.t000038, 29957.t000044, 29957.t000045, 29958.t000006,
29958.t000007, 29958.t000008, 29958.t000009, 29964.t000004, 29964.t000007, 29964.t000009, 29966.t000007, 29966.t000011, 29966.t000013, 29967.t000004, 29968.t000001, 29968.t000002, 29968.t000003, 29968.t000012, 29968.t000013, 29968.t000014, 29968.t000017, 29968.t000020, 29968.t000021, 29968.t000022, 29968.t000023, 29968.t000025, 29968.t000027, 29968.t000028, 29968.t000032,
29968.t000033, 29968.t000034, 29969.t000001, 29969.t000004, 29969.t000007, 29969.t000009, 29970.t000003, 29970.t000004, 29970.t000018, 29970.t000024, 29970.t000025, 29970.t000028, 29970.t000030, 29970.t000031, 29970.t000038, 29970.t000040, 29970.t000041, 29970.t000043, 29970.t000044, 29970.t000046, 29970.t000049, 29970.t000050, 29970.t000052, 29970.t000055, 29970.t000056,
29970.t000057, 29970.t000058, 29970.t000064, 29973.t000002, 29973.t000006, 29973.t000009, 29973.t000010, 29973.t000018, 29973.t000020, 29974.t000005, 29974.t000008, 29974.t000009, 29974.t000014, 29974.t000015, 29975.t000004, 29976.t000003, 29976.t000004, 29976.t000013, 29976.t000016, 29976.t000020, 29976.t000024, 29976.t000027, 29977.t000002, 29977.t000005, 29977.t000010,
29977.t000011, 29980.t000001, 29980.t000008, 29981.t000002, 29981.t000003, 29981.t000004, 29981.t000006, 29981.t000007, 29981.t000009, 29981.t000010, 29981.t000014, 29981.t000015, 29981.t000016, 29981.t000017, 29981.t000018, 29981.t000022, 29981.t000023, 29981.t000024, 29981.t000028, 29981.t000029, 29981.t000032, 29982.t000001, 29982.t000005, 29982.t000007, 29983.t000002,
29983.t000006, 29983.t000007, 29983.t000008, 29983.t000011, 29983.t000018, 29983.t000021, 29983.t000023, 29983.t000027, 29983.t000028, 29983.t000029, 29983.t000030, 29983.t000031, 29983.t000037, 29983.t000038, 29983.t000043, 29983.t000046, 29983.t000050, 29983.t000054, 29983.t000055, 29983.t000057, 29983.t000062, 29983.t000072, 29983.t000076, 29983.t000079, 29983.t000083,
29983.t000086, 29983.t000087, 29983.t000088, 29983.t000089, 29983.t000095, 29983.t000102, 29983.t000108, 29983.t000113, 29983.t000119, 29983.t000125, 29983.t000132, 29983.t000137, 29983.t000140, 29983.t000141, 29983.t000146, 29983.t000148, 29983.t000149, 29983.t000150, 29983.t000152, 29983.t000153, 29983.t000154, 29983.t000155, 29983.t000156, 29983.t000158, 29983.t000159,
29983.t000161, 29983.t000163, 29983.t000164, 29983.t000169, 29983.t000173, 29983.t000174, 29983.t000178, 29983.t000181, 29983.t000184, 29983.t000186, 29983.t000188, 29983.t000189, 29983.t000190, 29983.t000191, 29983.t000193, 29983.t000196, 29983.t000197, 29983.t000202, 29983.t000207, 29983.t000209, 29983.t000214, 29986.t000001, 29986.t000002, 29986.t000003, 29986.t000004,
29986.t000005, 29986.t000007, 29986.t000008, 29986.t000011, 29986.t000014, 29986.t000016, 29986.t000020, 29986.t000029, 29986.t000030, 29986.t000033, 29986.t000034, 29986.t000039, 29986.t000042, 29986.t000047, 29986.t000051, 29986.t000052, 29986.t000062, 29986.t000064, 29986.t000067, 29986.t000069, 29986.t000071, 29986.t000074, 29986.t000083, 29986.t000084, 29986.t000085,
29986.t000086, 29986.t000090, 29986.t000091, 29988.t000003, 29988.t000005, 29988.t000008, 29988.t000010, 29989.t000001, 29989.t000003, 29989.t000004, 29989.t000005, 29989.t000006, 29989.t000011, 29989.t000013, 29989.t000017, 29989.t000020, 29989.t000021, 29989.t000022, 29990.t000002, 29990.t000012, 29990.t000013, 29990.t000016, 29990.t000021, 29991.t000004, 29991.t000006,
29991.t000008, 29991.t000009, 29991.t000011, 29991.t000012, 29991.t000014, 29991.t000017, 29991.t000018, 29991.t000021, 29991.t000023, 29991.t000027, 29991.t000029, 29991.t000033, 29991.t000034, 29991.t000035, 29991.t000037, 29991.t000041, 29992.t000004, 29992.t000006, 29992.t000009, 29992.t000010, 29992.t000011, 29992.t000015, 29992.t000016, 29992.t000022, 29992.t000026,
29992.t000037, 29992.t000038, 29992.t000039, 29993.t000009, 29993.t000010, 29993.t000012, 29993.t000022, 29993.t000024, 29993.t000027, 29993.t000030, 29993.t000036, 29993.t000041, 29994.t000007, 29994.t000009, 29994.t000022, 29994.t000025, 29994.t000027, 29996.t000003, 29996.t000007, 29999.t000005, 29999.t000009, 29999.t000011, 30000.t000002, 30000.t000007, 30000.t000008,
30000.t000009, 30000.t000011, 30000.t000012, 30000.t000014, 30000.t000018, 30000.t000019, 30000.t000020, 30000.t000021, 30001.t000001, 30001.t000003, 30003.t000001, 30003.t000008, 30003.t000012, 30003.t000022, 30003.t000023, 30004.t000003, 30004.t000006, 30004.t000010, 30004.t000011, 30004.t000013, 30004.t000015, 30005.t000001, 30005.t000006, 30005.t000008, 30005.t000009,
30005.t000010, 30005.t000011, 30005.t000013, 30005.t000014, 30005.t000015, 30005.t000018, 30005.t000019, 30005.t000021, 30005.t000025, 30005.t000026, 30005.t000027, 30005.t000028, 30005.t000030, 30005.t000033, 30005.t000037, 30005.t000038, 30005.t000039, 30005.t000041, 30005.t000048, 30005.t000049, 30005.t000052, 30005.t000058, 30005.t000064, 30005.t000065, 30005.t000067,
30005.t000070, 30006.t000004, 30006.t000005, 30006.t000009, 30006.t000013, 30006.t000016, 30008.t000002, 30008.t000005, 30008.t000012, 30008.t000018, 30008.t000019, 30008.t000030, 30008.t000033, 30008.t000036, 30008.t000042, 30008.t000045, 30008.t000047, 30009.t000001, 30009.t000003, 30009.t000006, 30009.t000008, 30009.t000011, 30009.t000015, 30010.t000003, 30010.t000009,
30010.t000010, 30010.t000015, 30010.t000024, 30010.t000025, 30010.t000026, 30010.t000034, 30010.t000035, 30012.t000002, 30014.t000003, 30014.t000009, 30014.t000010, 30014.t000011, 30014.t000016, 30014.t000018, 30015.t000001, 30015.t000002, 30015.t000005, 30015.t000012, 30018.t000005, 30018.t000008, 30020.t000002, 30020.t000004, 30020.t000006, 30020.t000009, 30020.t000012,
30020.t000014, 30022.t000002, 30022.t000003, 30024.t000007, 30024.t000009, 30024.t000011, 30024.t000013, 30024.t000015, 30024.t000018, 30024.t000019, 30024.t000023, 30024.t000028, 30024.t000029, 30024.t000033, 30024.t000039, 30024.t000041, 30024.t000042, 30024.t000043, 30024.t000053, 30024.t000057, 30024.t000058, 30024.t000059, 30024.t000060, 30024.t000068, 30024.t000071,
30025.t000001, 30025.t000004, 30025.t000006, 30025.t000008, 30025.t000009, 30025.t000011, 30025.t000012, 30025.t000022, 30025.t000024, 30025.t000031, 30026.t000001, 30026.t000004, 30026.t000009, 30026.t000010, 30026.t000012, 30026.t000016, 30026.t000018, 30026.t000023, 30026.t000024, 30026.t000027, 30026.t000029, 30026.t000032, 30026.t000033, 30026.t000034, 30026.t000038,
30026.t000040, 30026.t000044, 30026.t000046, 30026.t000047, 30026.t000049, 30026.t000056, 30026.t000060, 30026.t000064, 30026.t000065, 30026.t000066, 30026.t000069, 30026.t000073, 30026.t000076, 30026.t000077, 30026.t000079, 30026.t000080, 30027.t000003, 30027.t000008, 30027.t000015, 30027.t000019, 30027.t000029, 30027.t000031, 30027.t000032, 30027.t000035, 30027.t000037,
30027.t000038, 30027.t000039, 30027.t000040, 30027.t000042, 30027.t000047, 30028.t000010, 30028.t000012, 30032.t000002, 30032.t000006, 30032.t000007, 30032.t000010, 30032.t000012, 30032.t000013, 30032.t000019, 30032.t000020, 30032.t000024, 30032.t000025, 30032.t000026, 30039.t000005, 30039.t000006, 30039.t000015, 30039.t000016, 30040.t000001, 30040.t000003, 30040.t000010,
30040.t000011, 30040.t000012, 30040.t000014, 30041.t000008, 30041.t000010, 30041.t000012, 30042.t000004, 30042.t000006, 30042.t000007, 30042.t000009, 30042.t000017, 30042.t000022, 30042.t000024, 30042.t000025, 30042.t000029, 30045.t000006, 30045.t000013, 30045.t000014, 30045.t000016, 30045.t000017, 30045.t000021, 30045.t000026, 30048.t000001, 30048.t000009, 30051.t000007,
30051.t000010, 30053.t000002, 30054.t000001, 30054.t000002, 30054.t000003, 30054.t000009, 30054.t000011, 30054.t000012, 30054.t000015, 30054.t000017, 30054.t000020, 30054.t000021, 30054.t000023, 30054.t000025, 30054.t000033, 30054.t000039, 30054.t000040, 30054.t000041, 30054.t000045, 30055.t000001, 30055.t000005, 30055.t000007, 30055.t000009, 30055.t000013, 30055.t000014,
30055.t000017, 30055.t000020, 30055.t000023, 30055.t000025, 30055.t000033, 30055.t000034, 30055.t000037, 30055.t000039, 30055.t000041, 30055.t000042, 30055.t000044, 30055.t000045, 30055.t000046, 30055.t000047, 30055.t000052, 30055.t000058, 30055.t000059, 30055.t000060, 30055.t000061, 30055.t000062, 30055.t000063, 30055.t000064, 30055.t000069, 30055.t000070, 30055.t000071,
30055.t000074, 30055.t000079, 30055.t000082, 30055.t000084, 30055.t000089, 30055.t000091, 30055.t000103, 30057.t000003, 30058.t000003, 30058.t000004, 30059.t000004, 30059.t000005, 30059.t000011, 30059.t000013, 30059.t000016, 30059.t000017, 30059.t000020, 30059.t000021, 30059.t000022, 30060.t000001, 30060.t000002, 30060.t000009, 30060.t000014, 30060.t000017, 30060.t000021,
30060.t000023, 30060.t000029, 30061.t000001, 30061.t000007, 30061.t000012, 30061.t000017, 30062.t000003, 30063.t000005, 30063.t000010, 30063.t000011, 30063.t000016, 30063.t000019, 30063.t000020, 30063.t000022, 30063.t000023, 30063.t000024, 30063.t000026, 30063.t000027, 30063.t000028, 30063.t000029, 30063.t000031, 30063.t000033, 30063.t000034, 30063.t000038, 30063.t000042,
30063.t000046, 30063.t000050, 30063.t000051, 30063.t000055, 30064.t000004, 30064.t000005, 30064.t000009, 30064.t000013, 30064.t000014, 30064.t000015, 30064.t000024, 30064.t000028, 30065.t000005, 30065.t000007, 30065.t000009, 30065.t000014, 30065.t000025, 30065.t000026, 30065.t000027, 30065.t000030, 30065.t000033, 30066.t000003, 30066.t000011, 30066.t000013, 30066.t000014,
30066.t000021, 30066.t000022, 30066.t000024, 30066.t000028, 30066.t000030, 30066.t000031, 30066.t000035, 30066.t000038, 30066.t000041, 30066.t000042, 30066.t000043, 30066.t000044, 30066.t000048, 30068.t000003, 30068.t000004, 30068.t000005, 30068.t000007, 30068.t000011, 30068.t000019, 30068.t000020, 30068.t000023, 30068.t000025, 30068.t000033, 30068.t000034, 30068.t000035,
30068.t000036, 30068.t000038, 30068.t000039, 30068.t000040, 30068.t000041, 30068.t000042, 30068.t000043, 30068.t000044, 30068.t000046, 30068.t000051, 30068.t000057, 30068.t000063, 30068.t000068, 30068.t000071, 30068.t000072, 30068.t000074, 30068.t000075, 30068.t000078, 30068.t000079, 30068.t000080, 30068.t000081, 30068.t000090, 30068.t000102, 30068.t000105, 30068.t000107,
30068.t000112, 30068.t000113, 30068.t000118, 30068.t000120, 30068.t000123, 30068.t000124, 30068.t000125, 30068.t000129, 30068.t000130, 30068.t000132, 30068.t000133, 30068.t000135, 30068.t000136, 30068.t000137, 30068.t000138, 30068.t000140, 30068.t000143, 30068.t000146, 30068.t000147, 30068.t000148, 30068.t000154, 30068.t000155, 30068.t000161, 30068.t000162, 30069.t000002,
30071.t000005, 30071.t000010, 30071.t000011, 30071.t000016, 30071.t000028, 30072.t000001, 30072.t000002, 30072.t000004, 30072.t000005, 30072.t000007, 30072.t000010, 30072.t000011, 30072.t000015, 30072.t000020, 30072.t000028, 30072.t000029, 30072.t000031, 30072.t000032, 30072.t000034, 30072.t000039, 30072.t000041, 30072.t000042, 30072.t000044, 30072.t000045, 30072.t000046,
30072.t000047, 30072.t000048, 30072.t000049, 30072.t000052, 30072.t000054, 30072.t000055, 30072.t000056, 30072.t000057, 30072.t000058, 30072.t000059, 30073.t000004, 30073.t000009, 30073.t000010, 30073.t000012, 30073.t000016, 30073.t000020, 30073.t000021, 30073.t000024, 30073.t000025, 30073.t000029, 30073.t000033, 30073.t000034, 30073.t000038, 30073.t000043, 30073.t000048,
30073.t000050, 30073.t000051, 30073.t000054, 30073.t000056, 30073.t000057, 30073.t000059, 30073.t000061, 30073.t000063, 30073.t000067, 30073.t000069, 30073.t000074, 30073.t000082, 30073.t000083, 30073.t000084, 30073.t000086, 30073.t000087, 30073.t000088, 30073.t000093, 30073.t000103, 30073.t000108, 30073.t000113, 30073.t000119, 30073.t000120, 30074.t000002, 30074.t000003,
30074.t000004, 30074.t000005, 30074.t000011, 30074.t000014, 30074.t000020, 30074.t000027, 30074.t000030, 30074.t000034, 30074.t000035, 30074.t000037, 30074.t000040, 30074.t000045, 30074.t000053, 30074.t000054, 30074.t000057, 30074.t000059, 30074.t000060, 30074.t000062, 30074.t000063, 30074.t000069, 30074.t000070, 30074.t000078, 30074.t000080, 30074.t000088, 30074.t000090,
30075.t000001, 30075.t000003, 30075.t000007, 30075.t000009, 30075.t000011, 30075.t000013, 30075.t000014, 30075.t000018, 30075.t000020, 30075.t000024, 30075.t000027, 30075.t000028, 30075.t000029, 30075.t000030, 30075.t000031, 30075.t000035, 30075.t000038, 30075.t000040, 30075.t000045, 30075.t000046, 30075.t000047, 30075.t000048, 30075.t000054, 30075.t000056, 30075.t000059,
30075.t000061, 30076.t000004, 30076.t000009, 30076.t000010, 30076.t000011, 30076.t000014, 30076.t000015, 30076.t000020, 30076.t000026, 30076.t000027, 30076.t000028, 30076.t000031, 30076.t000033, 30076.t000034, 30076.t000035, 30076.t000037, 30076.t000040, 30076.t000050, 30076.t000055, 30076.t000062, 30076.t000063, 30076.t000064, 30076.t000065, 30076.t000066, 30076.t000071,
30076.t000073, 30076.t000075, 30076.t000076, 30076.t000078, 30076.t000079, 30076.t000085, 30076.t000090, 30076.t000095, 30076.t000096, 30076.t000100, 30076.t000101, 30076.t000106, 30076.t000109, 30076.t000110, 30076.t000112, 30076.t000115, 30076.t000116, 30076.t000118, 30076.t000119, 30076.t000126, 30076.t000130, 30076.t000136, 30076.t000137, 30076.t000139, 30076.t000140,
30076.t000142, 30076.t000151, 30076.t000163, 30076.t000166, 30076.t000170, 30076.t000175, 30076.t000178, 30076.t000184, 30076.t000187, 30076.t000190, 30076.t000196, 30076.t000197, 30076.t000199, 30076.t000200, 30076.t000206, 30076.t000207, 30076.t000213, 30076.t000216, 30076.t000218, 30076.t000219, 30076.t000221, 30076.t000222, 30076.t000224, 30076.t000227, 30076.t000233,
30076.t000234, 30076.t000239, 30076.t000240, 30076.t000243, 30076.t000245, 30076.t000248, 30076.t000254, 30076.t000256, 30076.t000258, 30076.t000259, 30076.t000260, 30076.t000263, 30076.t000265, 30076.t000268, 30076.t000270, 30076.t000272, 30077.t000002, 30078.t000001, 30078.t000006, 30078.t000013, 30078.t000014, 30078.t000018, 30078.t000019, 30078.t000024, 30078.t000034,
30078.t000035, 30078.t000036, 30078.t000039, 30078.t000040, 30078.t000041, 30078.t000046, 30078.t000047, 30078.t000048, 30078.t000049, 30078.t000051, 30078.t000052, 30078.t000053, 30078.t000054, 30078.t000056, 30078.t000060, 30078.t000062, 30078.t000068, 30078.t000069, 30078.t000071, 30078.t000073, 30078.t000074, 30078.t000076, 30078.t000077, 30078.t000078, 30078.t000079,
30078.t000081, 30078.t000085, 30078.t000091, 30078.t000094, 30078.t000098, 30078.t000102, 30078.t000105, 30078.t000107, 30078.t000108, 30078.t000111, 30078.t000114, 30078.t000116, 30078.t000121, 30078.t000125, 30078.t000127, 30078.t000128, 30078.t000134, 30078.t000136, 30078.t000137, 30078.t000142, 30078.t000143, 30078.t000145, 30079.t000002, 30079.t000008, 30079.t000009,
30084.t000003, 30084.t000008, 30084.t000009, 30084.t000010, 30084.t000011, 30086.t000007, 30086.t000008, 30086.t000010, 30086.t000013, 30089.t000002, 30089.t000004, 30089.t000012, 30089.t000023, 30089.t000031, 30089.t000032, 30089.t000033, 30089.t000034, 30090.t000007, 30090.t000008, 30090.t000010, 30090.t000012, 30090.t000013, 30091.t000004, 30091.t000013, 30093.t000004,
30093.t000009, 30093.t000010, 30093.t000011, 30093.t000012, 30093.t000017, 30093.t000018, 30093.t000020, 30094.t000001, 30094.t000006, 30094.t000010, 30094.t000011, 30094.t000012, 30098.t000004, 30098.t000008, 30098.t000018, 30098.t000020, 30098.t000022, 30098.t000032, 30098.t000033, 30098.t000045, 30099.t000004, 30099.t000005, 30099.t000006, 30099.t000008, 30099.t000009,
30099.t000010, 30099.t000011, 30099.t000014, 30099.t000015, 30099.t000018, 30099.t000022, 30099.t000026, 30099.t000031, 30099.t000032, 30099.t000036, 30099.t000038, 30099.t000043, 30099.t000044, 30099.t000047, 30099.t000050, 30099.t000053, 30099.t000057, 30099.t000058, 30099.t000062, 30099.t000065, 30099.t000068, 30099.t000069, 30099.t000070, 30099.t000074, 30099.t000076,
30099.t000078, 30099.t000081, 30099.t000082, 30099.t000086, 30099.t000094, 30099.t000095, 30099.t000096, 30099.t000098, 30099.t000105, 30099.t000106, 30099.t000111, 30100.t000004, 30100.t000006, 30100.t000007, 30100.t000013, 30101.t000001, 30101.t000002, 30101.t000003, 30101.t000006, 30101.t000008, 30101.t000009, 30101.t000011, 30101.t000016, 30106.t000002, 30106.t000011,
30106.t000018, 30106.t000025, 30106.t000027, 30106.t000035, 30108.t000002, 30108.t000004, 30108.t000005, 30108.t000006, 30110.t000001, 30110.t000005, 30110.t000013, 30110.t000014, 30110.t000015, 30110.t000018, 30111.t000009, 30111.t000010, 30111.t000012, 30111.t000013, 30111.t000018, 30111.t000019, 30111.t000020, 30111.t000028, 30111.t000029, 30111.t000037, 30111.t000040,
30113.t000003, 30113.t000004, 30113.t000007, 30113.t000011, 30113.t000014, 30113.t000017, 30113.t000019, 30113.t000021, 30114.t000005, 30114.t000007, 30114.t000014, 30114.t000015, 30114.t000016, 30114.t000017, 30114.t000020, 30114.t000021, 30114.t000023, 30114.t000031, 30115.t000001, 30115.t000006, 30115.t000007, 30115.t000009, 30115.t000015, 30115.t000020, 30115.t000022,
30115.t000028, 30115.t000034, 30115.t000035, 30115.t000036, 30115.t000037, 30115.t000040, 30115.t000046, 30115.t000048, 30115.t000049, 30115.t000050, 30115.t000055, 30115.t000056, 30115.t000057, 30115.t000061, 30115.t000066, 30115.t000067, 30115.t000069, 30115.t000070, 30115.t000072, 30115.t000078, 30115.t000081, 30116.t000004, 30116.t000010, 30116.t000013, 30116.t000019,
30116.t000020, 30116.t000021, 30116.t000024, 30118.t000002, 30120.t000001, 30120.t000003, 30120.t000005, 30120.t000013, 30120.t000014, 30120.t000018, 30120.t000019, 30120.t000022, 30120.t000023, 30122.t000001, 30122.t000002, 30122.t000003, 30122.t000016, 30125.t000002, 30125.t000009, 30125.t000016, 30125.t000018, 30128.t000003, 30128.t000004, 30128.t000005, 30128.t000006,
30128.t000018, 30128.t000027, 30128.t000029, 30128.t000033, 30128.t000037, 30128.t000038, 30128.t000045, 30128.t000049, 30128.t000051, 30128.t000054, 30128.t000056, 30128.t000065, 30128.t000066, 30128.t000067, 30128.t000069, 30128.t000070, 30128.t000071, 30128.t000072, 30128.t000073, 30128.t000077, 30128.t000078, 30128.t000079, 30128.t000080, 30128.t000081, 30128.t000083,
30128.t000085, 30128.t000091, 30128.t000100, 30128.t000103, 30128.t000106, 30128.t000111, 30128.t000124, 30128.t000125, 30128.t000126, 30128.t000128, 30128.t000131, 30128.t000133, 30128.t000134, 30128.t000135, 30128.t000140, 30128.t000142, 30128.t000144, 30128.t000151, 30128.t000152, 30128.t000155, 30128.t000156, 30128.t000161, 30128.t000162, 30128.t000165, 30128.t000168,
30128.t000169, 30128.t000170, 30128.t000174, 30128.t000181, 30128.t000182, 30128.t000183, 30128.t000184, 30128.t000185, 30128.t000188, 30128.t000195, 30128.t000196, 30128.t000201, 30128.t000205, 30128.t000210, 30128.t000212, 30128.t000218, 30128.t000221, 30128.t000225, 30128.t000226, 30128.t000227, 30128.t000228, 30128.t000229, 30128.t000232, 30128.t000233, 30128.t000234,
30128.t000236, 30128.t000238, 30128.t000239, 30128.t000240, 30128.t000242, 30128.t000243, 30128.t000254, 30128.t000258, 30128.t000260, 30128.t000268, 30128.t000270, 30128.t000271, 30128.t000272, 30128.t000273, 30128.t000275, 30128.t000276, 30128.t000277, 30128.t000280, 30128.t000282, 30128.t000284, 30128.t000286, 30128.t000293, 30128.t000296, 30128.t000297, 30128.t000302,
30128.t000303, 30128.t000311, 30128.t000312, 30128.t000317, 30128.t000320, 30128.t000324, 30128.t000327, 30128.t000334, 30128.t000337, 30128.t000338, 30128.t000339, 30128.t000340, 30128.t000341, 30128.t000344, 30128.t000346, 30128.t000349, 30128.t000351, 30128.t000352, 30128.t000356, 30128.t000359, 30128.t000367, 30128.t000372, 30128.t000378, 30128.t000382, 30128.t000384,
30128.t000396, 30128.t000398, 30128.t000402, 30128.t000404, 30128.t000407, 30128.t000411, 30128.t000412, 30128.t000415, 30128.t000421, 30128.t000428, 30128.t000429, 30128.t000430, 30128.t000431, 30128.t000433, 30128.t000437, 30128.t000440, 30128.t000441, 30128.t000442, 30128.t000443, 30128.t000447, 30128.t000450, 30128.t000455, 30128.t000457, 30128.t000459, 30128.t000463,
30128.t000464, 30128.t000465, 30128.t000470, 30128.t000471, 30128.t000477, 30128.t000479, 30128.t000481, 30128.t000483, 30128.t000485, 30128.t000486, 30128.t000487, 30128.t000491, 30128.t000497, 30128.t000498, 30128.t000503, 30128.t000508, 30128.t000514, 30129.t000003, 30129.t000005, 30129.t000006, 30129.t000008, 30129.t000012, 30129.t000013, 30129.t000014, 30129.t000016,
30129.t000020, 30130.t000001, 30130.t000005, 30130.t000007, 30130.t000009, 30130.t000010, 30130.t000012, 30130.t000015, 30130.t000016, 30131.t000001, 30131.t000002, 30131.t000004, 30131.t000006, 30131.t000008, 30131.t000012, 30131.t000019, 30131.t000027, 30131.t000031, 30131.t000032, 30131.t000038, 30131.t000040, 30131.t000042, 30131.t000045, 30131.t000047, 30131.t000048,
30131.t000050, 30131.t000051, 30131.t000052, 30131.t000053, 30131.t000059, 30131.t000060, 30131.t000061, 30131.t000062, 30131.t000063, 30131.t000064, 30131.t000068, 30131.t000072, 30131.t000073, 30131.t000076, 30131.t000077, 30131.t000079, 30131.t000084, 30131.t000088, 30131.t000091, 30131.t000094, 30131.t000095, 30131.t000096, 30131.t000098, 30131.t000100, 30131.t000101,
30131.t000103, 30131.t000104, 30131.t000107, 30131.t000110, 30131.t000111, 30131.t000112, 30131.t000115, 30131.t000116, 30131.t000118, 30131.t000121, 30131.t000122, 30131.t000123, 30131.t000124, 30131.t000125, 30131.t000128, 30131.t000131, 30131.t000134, 30131.t000136, 30131.t000137, 30131.t000138, 30131.t000141, 30131.t000143, 30131.t000144, 30131.t000146, 30131.t000150,
30131.t000155, 30131.t000156, 30131.t000158, 30131.t000160, 30131.t000162, 30131.t000165, 30131.t000166, 30131.t000167, 30131.t000172, 30131.t000173, 30131.t000174, 30131.t000176, 30131.t000178, 30131.t000179, 30131.t000183, 30131.t000184, 30131.t000191, 30131.t000192, 30131.t000194, 30131.t000197, 30131.t000200, 30131.t000202, 30131.t000203, 30131.t000204, 30131.t000205,
30131.t000207, 30131.t000215, 30131.t000219, 30131.t000220, 30131.t000223, 30131.t000224, 30131.t000225, 30131.t000226, 30131.t000229, 30131.t000230, 30131.t000231, 30131.t000232, 30131.t000235, 30131.t000238, 30131.t000240, 30131.t000252, 30131.t000253, 30131.t000254, 30131.t000260, 30131.t000262, 30131.t000265, 30131.t000266, 30131.t000267, 30131.t000268, 30131.t000269,
30131.t000271, 30131.t000272, 30131.t000277, 30131.t000279, 30131.t000282, 30131.t000283, 30131.t000288, 30131.t000290, 30131.t000294, 30131.t000296, 30131.t000299, 30131.t000300, 30131.t000309, 30131.t000313, 30131.t000316, 30131.t000317, 30131.t000321, 30131.t000324, 30131.t000325, 30131.t000339, 30131.t000340, 30131.t000345, 30131.t000352, 30131.t000355, 30131.t000357,
30131.t000358, 30131.t000359, 30131.t000360, 30131.t000361, 30131.t000363, 30131.t000368, 30131.t000373, 30131.t000376, 30131.t000377, 30131.t000380, 30131.t000381, 30131.t000383, 30131.t000384, 30131.t000386, 30131.t000388, 30131.t000391, 30131.t000392, 30131.t000400, 30131.t000404, 30131.t000405, 30131.t000412, 30131.t000413, 30131.t000415, 30131.t000416, 30131.t000418,
30131.t000420, 30131.t000422, 30131.t000423, 30131.t000425, 30131.t000427, 30131.t000428, 30131.t000429, 30131.t000435, 30131.t000439, 30131.t000440, 30131.t000441, 30131.t000446, 30131.t000448, 30131.t000450, 30133.t000005, 30133.t000008, 30136.t000001, 30136.t000007, 30136.t000011, 30136.t000014, 30136.t000015, 30136.t000016, 30136.t000017, 30136.t000024, 30136.t000026,
30136.t000031, 30136.t000036, 30136.t000039, 30136.t000043, 30136.t000045, 30136.t000049, 30137.t000001, 30137.t000008, 30137.t000012, 30137.t000013, 30137.t000016, 30138.t000002, 30138.t000003, 30138.t000004, 30138.t000006, 30138.t000007, 30138.t000010, 30138.t000012, 30138.t000013, 30138.t000014, 30138.t000016, 30138.t000025, 30138.t000034, 30138.t000038, 30138.t000042,
30138.t000043, 30138.t000046, 30138.t000047, 30138.t000051, 30138.t000054, 30138.t000056, 30138.t000059, 30138.t000060, 30138.t000061, 30138.t000063, 30138.t000064, 30138.t000066, 30138.t000069, 30138.t000070, 30138.t000071, 30138.t000073, 30138.t000074, 30138.t000078, 30138.t000080, 30138.t000088, 30138.t000089, 30138.t000090, 30138.t000091, 30138.t000093, 30138.t000095,
30138.t000101, 30138.t000104, 30138.t000110, 30138.t000116, 30138.t000118, 30138.t000122, 30138.t000128, 30138.t000129, 30138.t000131, 30138.t000132, 30138.t000133, 30138.t000136, 30138.t000137, 30138.t000139, 30138.t000140, 30138.t000144, 30138.t000147, 30138.t000149, 30138.t000150, 30138.t000152, 30138.t000153, 30138.t000155, 30138.t000157, 30138.t000158, 30138.t000159,
30138.t000164, 30138.t000176, 30138.t000180, 30138.t000182, 30138.t000184, 30138.t000185, 30138.t000188, 30138.t000189, 30138.t000191, 30138.t000193, 30138.t000198, 30138.t000202, 30138.t000207, 30138.t000209, 30138.t000210, 30138.t000212, 30138.t000217, 30138.t000218, 30138.t000219, 30138.t000223, 30138.t000224, 30138.t000226, 30138.t000228, 30138.t000229, 30138.t000232,
30138.t000235, 30138.t000240, 30138.t000242, 30138.t000243, 30138.t000246, 30138.t000252, 30138.t000253, 30138.t000255, 30140.t000007, 30142.t000002, 30142.t000011, 30142.t000019, 30142.t000024, 30142.t000025, 30142.t000030, 30143.t000005, 30143.t000009, 30143.t000011, 30143.t000012, 30143.t000014, 30143.t000016, 30143.t000021, 30143.t000023, 30143.t000024, 30143.t000027
